L-phenylalanine biosynthesis in Eubacterium ventriosum

Class: Amino-acid biosynthesis. Proteins placed by automatic annotation (unreviewed entries).

Sub-pathway: phenylpyruvate from prephenate
Step 1 of 1: prephenate dehydratase (EC 4.2.1.51); chorismate mutase (EC 5.4.99.5). Genes: DW944_06050 (A0A413R8Q7)
  prephenate + H(+) = 3-phenylpyruvate + CO2 + H2O [RHEA:21648]
  chorismate = prephenate [RHEA:13897]
